Biotin biosynthesis in Escherichia coli LW1655F+

Class: Cofactor biosynthesis. Proteins placed by automatic annotation (unreviewed entries).

Member: enoyl-[acyl-carrier-protein] reductase (NADH) (EC 1.3.1.9). Genes: fabI (D0VEX5)
  a 2,3-saturated acyl-[ACP] + NAD(+) = a (2E)-enoyl-[ACP] + NADH + H(+) [RHEA:10240]
